Coenzyme A biosynthesis in Arundinibacter roseus

Class: Cofactor biosynthesis. Proteins placed by automatic annotation (unreviewed entries).

Sub-pathway: CoA from (R)-pantothenate
Step 1 of 5: pantothenate kinase (EC 2.7.1.33). Genes: coaX (EZE20_04610, A0A4R4KIW5), coaX (EZE20_00395, A0A4R4KR15)
  (R)-pantothenate + ATP = (R)-4'-phosphopantothenate + ADP + H(+) [RHEA:16373]
Step 3 of 5: phosphopantothenoylcysteine decarboxylase (EC 4.1.1.36); phosphopantothenate--cysteine ligase (CTP) (EC 6.3.2.5). Genes: coaBC (EZE20_04565, A0A4R4KIW2)
  N-[(R)-4-phosphopantothenoyl]-L-cysteine + H(+) = (R)-4'-phosphopantetheine + CO2 [RHEA:16793]
  (R)-4'-phosphopantothenate + L-cysteine + CTP = N-[(R)-4-phosphopantothenoyl]-L-cysteine + CMP + diphosphate + H(+) [RHEA:19397]
Step 4 of 5: pantetheine-phosphate adenylyltransferase (EC 2.7.7.3). Genes: coaD (EZE20_12615, A0A4R4KAA1)
  (R)-4'-phosphopantetheine + ATP + H(+) = 3'-dephospho-CoA + diphosphate [RHEA:19801]
Step 5 of 5: dephospho-CoA kinase (EC 2.7.1.24). Genes: coaE (EZE20_10360, A0A4R4KF71)
  3'-dephospho-CoA + ATP = ADP + CoA + H(+) [RHEA:18245]
